L-serine biosynthesis in Psychrobacter pasteurii

Class: Amino-acid biosynthesis. Proteins placed by automatic annotation (unreviewed entries).

Sub-pathway: L-serine from 3-phospho-D-glycerate
Step 1 of 3: phosphoglycerate dehydrogenase (EC 1.1.1.95); 2-oxoglutarate reductase (EC 1.1.1.399). Genes: serA (A1019T_01738, A0A1R4EH26)
  (2R)-3-phosphoglycerate + NAD(+) = 3-phosphooxypyruvate + NADH + H(+) [RHEA:12641]
  (R)-2-hydroxyglutarate + NAD(+) = 2-oxoglutarate + NADH + H(+) [RHEA:49612]
Step 2 of 3: phosphoserine transaminase (EC 2.6.1.52). Genes: serC (A1019T_02238, A0A1R4EID9)
  O-phospho-L-serine + 2-oxoglutarate = 3-phosphooxypyruvate + L-glutamate [RHEA:14329]
  4-(phosphooxy)-L-threonine + 2-oxoglutarate = (R)-3-hydroxy-2-oxo-4-phosphooxybutanoate + L-glutamate [RHEA:16573]
Step 3 of 3: phosphoserine phosphatase (EC 3.1.3.3). Genes: serB (A1019T_01391, A0A1R4EG84)
  O-phospho-D-serine + H2O = D-serine + phosphate [RHEA:24873]
  O-phospho-L-serine + H2O = L-serine + phosphate [RHEA:21208]
